Protoporphyrin-IX biosynthesis in Listeria kieliensis

Class: Porphyrin-containing compound metabolism. Proteins placed by automatic annotation (unreviewed entries).

Sub-pathway: 5-aminolevulinate from L-glutamyl-tRNA(Glu)
Step 1 of 2: glutamyl-tRNA reductase (EC 1.2.1.70). Genes: hemA (UR08_04325, A0A3D8TVB6)
  (S)-4-amino-5-oxopentanoate + tRNA(Glu) + NADP(+) = L-glutamyl-tRNA(Glu) + NADPH + H(+) [RHEA:12344]
Step 2 of 2: glutamate-1-semialdehyde 2,1-aminomutase (EC 5.4.3.8). Genes: hemL (UR08_12390, A0A3D8TK68), hemL (UR08_04305, A0A3D8TV26)
  (S)-4-amino-5-oxopentanoate = 5-aminolevulinate [RHEA:14265]

Sub-pathway: coproporphyrinogen-III from 5-aminolevulinate
Step 1 of 4: porphobilinogen synthase (EC 4.2.1.24). Genes: UR08_04310 (A0A3D8TUH1)
  2 5-aminolevulinate = porphobilinogen + 2 H2O + H(+) [RHEA:24064]
Step 3 of 4: uroporphyrinogen-III synthase (EC 4.2.1.75). Genes: UR08_04315 (A0A3D8TVP4)
  hydroxymethylbilane = uroporphyrinogen III + H2O [RHEA:18965]
Step 4 of 4: uroporphyrinogen decarboxylase (EC 4.1.1.37). Genes: hemE (UR08_07610, A0A3D8TPW5)
  uroporphyrinogen III + 4 H(+) = coproporphyrinogen III + 4 CO2 [RHEA:19865]
